Caffeine metabolism in Acinetobacter colistiniresistens
Subsystem of 1217696.3 (emmamglass/ProbioticsAndWomensHealth), a genome-scale metabolic model of Acinetobacter colistiniresistens. It holds 10 reactions and 2 genes.
The model file names no subsystems; reactions are grouped by the subsystem or pathway that their identifiers have in BiGG, VMH, KEGG or MetaCyc, so a group may be only a fragment of its pathway.
Identifiers like asz:ASN_2329 are KEGG genes, often of other species, which seem to stand in for this genome's matching genes.

- 1-Methylxanthine + NADPH + O2 + H+ -> H2O + NADP + Formaldehyde + XAN in the cytosol. rxn07760 (EC 1.13.12.-), encoded by asz:ASN_2329.
- Caffeine + NADPH + O2 + H+ -> Theobromine + H2O + NADP + Formaldehyde in the cytosol. rxn07746 (EC 1.13.12.-), encoded by asz:ASN_2329.
- Theophylline + NADH + O2 + H+ -> 3-Methylxanthine + H2O + NAD + Formaldehyde in the cytosol. rxn07763 (EC 1.13.12.-), encoded by asz:ASN_2329.
- NADH + O2 + H+ + Caffeine -> H2O + NAD + Formaldehyde + Theobromine in the cytosol. rxn07745 (EC 1.13.12.-, 1.14.13.178), encoded by asz:ASN_2329.
- NADPH + O2 + H+ + Theophylline -> H2O + NADP + Formaldehyde + 3-Methylxanthine in the cytosol. rxn07764 (EC 1.13.12.-), encoded by asz:ASN_2329.
- Paraxanthine + NADH + O2 + H+ -> H2O + NAD + Formaldehyde + 7-Methylxanthine in the cytosol. rxn07747 (EC 1.13.12.-), encoded by asz:ASN_2329.
- 7-Methylxanthine + NADH + O2 + H+ -> H2O + NAD + Formaldehyde + XAN in the cytosol. 7-Methylxanthine:Oxygen Oxidoreductase (Demethylating) (EC 1.14.13.128), encoded by pcaf:DSC91_007652.
- NADPH + O2 + H+ + 7-Methylxanthine -> H2O + NADP + Formaldehyde + XAN in the cytosol. 7-Methylxanthine:Oxygen Oxidoreductase (Demethylating) (EC 1.14.13.128), encoded by pcaf:DSC91_007652.
- NADH + O2 + H+ + 1-Methylxanthine -> H2O + NAD + Formaldehyde + XAN in the cytosol. rxn07759 (EC 1.13.12.-), encoded by asz:ASN_2329.
- NADPH + O2 + H+ + Paraxanthine -> H2O + NADP + Formaldehyde + 7-Methylxanthine in the cytosol. rxn07748 (EC 1.13.12.-), encoded by asz:ASN_2329.

Genes: pcaf:DSC91_007652, asz:ASN_2329